A KEGG organism pathway
Organism: Alistipes communis (Prokaryotes > Bacteria > Bacteroidota > Alistipes)
Derived from the reference map by orthology, which does not show that the pathway is active here.

[Reaction sequence 1]
1) alpha-D-Glucose => alpha-D-Glucose 6-phosphate. ATP + alpha-D-Glucose <=> ADP + alpha-D-Glucose 6-phosphate (R01786, EC 2.7.1.2). Catalysed by glucokinase: A5CBH24_20420, A5CBH24_11410, A5CBH24_22860.
2) alpha-D-Glucose 6-phosphate <=> D-Fructose 6-phosphate (R13199, EC 5.3.1.9). Catalysed by glucose-6-phosphate isomerase: pgi (A5CBH24_08280).
3) D-Fructose 6-phosphate => D-Fructose 1,6-bisphosphate. ATP + D-Fructose 6-phosphate <=> ADP + D-Fructose 1,6-bisphosphate (R00756, EC 2.7.1.11). Catalysed by 6-phosphofructokinase 1: pfkA2 (A5CBH24_15880); ATP-dependent phosphofructokinase / diphosphate-dependent phosphofructokinase: pfp (A5CBH24_25880).
4) D-Fructose 1,6-bisphosphate <=> Glycerone phosphate + D-Glyceraldehyde 3-phosphate (R01068, EC 4.1.2.13). Catalysed by fructose-bisphosphate aldolase, class II: A5CBH24_15130; fructose-bisphosphate aldolase, class I: A5CBH24_01680.
5) Glycerone phosphate <=> D-Glyceraldehyde 3-phosphate. D-Glyceraldehyde 3-phosphate <=> Glycerone phosphate (R01015, EC 5.3.1.1). Catalysed by triosephosphate isomerase (TIM): tpiA (A5CBH24_14110).
6) D-Glyceraldehyde 3-phosphate <=> 3-Phospho-D-glyceroyl phosphate. D-Glyceraldehyde 3-phosphate + Orthophosphate + NAD+ <=> 3-Phospho-D-glyceroyl phosphate + NADH + H+ (R01061, EC 1.2.1.12). Catalysed by glyceraldehyde 3-phosphate dehydrogenase (phosphorylating): A5CBH24_04670.
7) 3-Phospho-D-glyceroyl phosphate <=> 3-Phospho-D-glycerate. ATP + 3-Phospho-D-glycerate <=> ADP + 3-Phospho-D-glyceroyl phosphate (R01512, EC 2.7.2.3). Catalysed by phosphoglycerate kinase: pgk (A5CBH24_11120).
8) 3-Phospho-D-glycerate <=> 2-Phospho-D-glycerate. 2-Phospho-D-glycerate <=> 3-Phospho-D-glycerate (R01518, EC 5.4.2.11, 5.4.2.12). Catalysed by 2,3-bisphosphoglycerate-dependent phosphoglycerate mutase: gpmA1 (A5CBH24_01690); 2,3-bisphosphoglycerate-independent phosphoglycerate mutase: gpmI (A5CBH24_22010); 2,3-bisphosphoglycerate-independent phosphoglycerate mutase: A5CBH24_18110.
9) 2-Phospho-D-glycerate <=> Phosphoenolpyruvate. 2-Phospho-D-glycerate <=> Phosphoenolpyruvate + H2O (R00658, EC 4.2.1.11). Catalysed by enolase 1/2/3: eno (A5CBH24_13950).
10) Phosphoenolpyruvate => Pyruvate. ATP + Pyruvate <=> ADP + Phosphoenolpyruvate (R00200, EC 2.7.1.40). Catalysed by pyruvate kinase: A5CBH24_02240.

[Further reactions]
* Oxaloacetate => Phosphoenolpyruvate. ATP + Oxaloacetate <=> ADP + Phosphoenolpyruvate + CO2 (R00341, EC 4.1.1.49). Catalysed by phosphoenolpyruvate carboxykinase (ATP): pckA (A5CBH24_15100).
* Pyruvate <=> Acetyl-CoA. 2 Reduced ferredoxin + Acetyl-CoA + CO2 + 2 H+ <=> 2 Oxidized ferredoxin + Pyruvate + CoA (R01196, EC 1.2.7.1, 1.2.7.11). Catalysed by 2-oxoglutarate/2-oxoacid ferredoxin oxidoreductase subunit alpha: A5CBH24_18230, A5CBH24_24440; 2-oxoglutarate/2-oxoacid ferredoxin oxidoreductase subunit beta: A5CBH24_18220, A5CBH24_24430; pyruvate-ferredoxin/flavodoxin oxidoreductase: A5CBH24_02550.
* Enzyme N6-(dihydrolipoyl)lysine <=> Enzyme N6-(lipoyl)lysine. Enzyme N6-(dihydrolipoyl)lysine + NAD+ <=> Enzyme N6-(lipoyl)lysine + NADH + H+ (R07618, EC 1.8.1.4). Catalysed by dihydrolipoyl dehydrogenase: lpdA2 (A5CBH24_25070).
* alpha-D-Glucose <=> beta-D-Glucose (R01602, EC 5.1.3.3). Catalysed by aldose 1-epimerase: galM (A5CBH24_14600), A5CBH24_23640, A5CBH24_24990.
* beta-D-Glucose => beta-D-Glucose 6-phosphate. ATP + beta-D-Glucose <=> ADP + beta-D-Glucose 6-phosphate (R01600, EC 2.7.1.2). Catalysed by glucokinase: A5CBH24_20420, A5CBH24_11410, A5CBH24_22860.
* alpha-D-Glucose 6-phosphate <=> beta-D-Glucose 6-phosphate (R02739, EC 5.3.1.9). Catalysed by glucose-6-phosphate isomerase: pgi.
* alpha-D-Glucose 6-phosphate <=> beta-D-Fructose 6-phosphate (R02740, EC 5.3.1.9). Catalysed by glucose-6-phosphate isomerase: pgi.
* D-Fructose 6-phosphate <=> D-Fructose 1,6-bisphosphate. Diphosphate + D-Fructose 6-phosphate <=> Orthophosphate + D-Fructose 1,6-bisphosphate (R00764, EC 2.7.1.90). Catalysed by ATP-dependent phosphofructokinase / diphosphate-dependent phosphofructokinase: pfp.
* Pyruvate <=> Phosphoenolpyruvate. ATP + Pyruvate + Orthophosphate <=> AMP + Phosphoenolpyruvate + Diphosphate (R00206, EC 2.7.9.1). Catalysed by pyruvate, orthophosphate dikinase: A5CBH24_02980.
* Acetaldehyde <=> Acetate. Acetaldehyde + NAD+ + H2O <=> Acetate + NADH + H+ (R00710, EC 1.2.1.3). Catalysed by aldehyde dehydrogenase (NAD+): A5CBH24_24920.
* D-Glucose 1-phosphate <=> alpha-D-Glucose 6-phosphate (R00959, EC 5.4.2.2). Catalysed by phosphoglucomutase: A5CBH24_24780.

This pathway is Glycolysis / Gluconeogenesis - Alistipes communis.
KEGG pathway acou00010
Class: Metabolism > Carbohydrate metabolism

[Modules complete in this genome]
* Glycolysis, core module involving three-carbon compounds (M00002)
* Glycolysis (Embden-Meyerhof pathway), glucose => pyruvate (M00001)
* Pyruvate oxidation, pyruvate => acetyl-CoA (M00307)
